Ectoine biosynthesis in Roseospirillum parvum

Class: Amine and polyamine biosynthesis. Proteins placed by automatic annotation (unreviewed entries).

Sub-pathway: L-ectoine from L-aspartate 4-semialdehyde
Step 1 of 3: diaminobutyrate--2-oxoglutarate transaminase (EC 2.6.1.76). Genes: SAMN05421742_102343 (A0A1G7WWK0)
  L-2,4-diaminobutanoate + 2-oxoglutarate = L-aspartate 4-semialdehyde + L-glutamate [RHEA:11160]
Step 2 of 3: diaminobutyrate acetyltransferase (EC 2.3.1.178). Genes: ectA (SAMN05421742_102342, A0A1G7WWE1)
  L-2,4-diaminobutanoate + acetyl-CoA = (2S)-4-acetamido-2-aminobutanoate + CoA + H(+) [RHEA:16901]
Step 3 of 3: ectoine synthase (EC 4.2.1.108). Genes: ectC (SAMN05421742_102142, A0A1G7WBS5), ectC (SAMN05421742_102344, A0A1G7WWG9)
  (2S)-4-acetamido-2-aminobutanoate = L-ectoine + H2O [RHEA:17281]
